Organism: Paraglaciecola polaris LMG 21857. Proteins placed by automatic annotation (unreviewed entries).

Member: molybdopterin synthase (EC 2.8.1.12). Genes: moaE (GPLA_1148, K6ZTA8)
  2 [molybdopterin-synthase sulfur-carrier protein]-C-terminal-Gly-aminoethanethioate + cyclic pyranopterin phosphate + H2O = molybdopterin + 2 [molybdopterin-synthase sulfur-carrier protein]-C-terminal Gly-Gly + 2 H(+) [RHEA:26333]
Member: molybdopterin molybdotransferase (EC 2.10.1.1). Genes: moeA (GPLA_2957, K7AEY6)
  adenylyl-molybdopterin + molybdate = Mo-molybdopterin + AMP + H(+) [RHEA:35047]
Member: GTP 3',8-cyclase (EC 4.1.99.22). Genes: moaA (GPLA_1143, K6ZTA3)
  GTP + AH2 + S-adenosyl-L-methionine = (8S)-3',8-cyclo-7,8-dihydroguanosine 5'-triphosphate + 5'-deoxyadenosine + L-methionine + A + H(+) [RHEA:49576]
Member: cyclic pyranopterin monophosphate synthase (EC 4.6.1.17). Genes: moaC (GPLA_1146, K6Z778)
  (8S)-3',8-cyclo-7,8-dihydroguanosine 5'-triphosphate = cyclic pyranopterin phosphate + diphosphate [RHEA:49580]
Other members. Genes: moaB (GPLA_1145, K7A9G9)

Pathway: molybdopterin biosynthesis (cofactor biosynthesis) in Paraglaciecola polaris LMG 21857.
